One subsystem of EMBL GEMs Amycolatopsis taiwanensis DSM 45107, a genome-scale metabolic model of Amycolatopsis taiwanensis DSM 45107: 3 reactions and 2 genes.
The model file names no subsystems; reactions are grouped by the subsystem or pathway that their identifiers have in BiGG, VMH, KEGG or MetaCyc, so a group may be only a fragment of its pathway.

reaction | equation | compartment | EC | gene rule | PMID
B-ketoacyl synthetase (octadecanoate) | Acetyl-CoA + 23 H+ + 8 Malonyl-CoA + 16 Nicotinamide adenine dinucleotide phosphate - reduced => 8 CO2 + 9 Coenzyme A + 7 H2O + 16 Nicotinamide adenine dinucleotide phosphate + Octadecanoate (n-C18:0) | cytosol | 2.3.1.41 | WP_027942507.1 and WP_027945850.1 | -
B-ketoacyl synthetase (n-C18:1) | Acetyl-CoA + 22 H+ + 8 Malonyl-CoA + 15 Nicotinamide adenine dinucleotide phosphate - reduced => 8 CO2 + 9 Coenzyme A + 7 H2O + 15 Nicotinamide adenine dinucleotide phosphate + Octadecenoate (n-C18:1) | cytosol | - | WP_027942507.1 and WP_027945850.1 | -
B-ketoacyl synthetase (n-C16:1) | Acetyl-CoA + 19 H+ + 7 Malonyl-CoA + 13 Nicotinamide adenine dinucleotide phosphate - reduced => 7 CO2 + 8 Coenzyme A + 6 H2O + Hexadecenoate (n-C16:1) + 13 Nicotinamide adenine dinucleotide phosphate | cytosol | - | WP_027942507.1 and WP_027945850.1 | -

Genes: WP_027942507.1, WP_027945850.1

Subsystem: Fatty acid synthesis